GMP biosynthesis in Porphyromonas cangingivalis

Class: Purine metabolism. Proteins placed by automatic annotation (unreviewed entries).

Sub-pathway: GMP from XMP (L-Gln route)
Step 1 of 1: GMP synthase (glutamine-hydrolyzing) (EC 6.3.5.2). Genes: guaA (HQ35_07585, A0A0A2EPL9)
  XMP + L-glutamine + ATP + H2O = GMP + L-glutamate + AMP + diphosphate + 2 H(+) [RHEA:11680]
